Organism: Methyloligella halotolerans. Proteins placed by automatic annotation (unreviewed entries).

Other members. Genes: efp (A7A08_01587, A0A1E2RZ91)

Pathway: polypeptide chain elongation (protein biosynthesis) in Methyloligella halotolerans.
